L-methionine biosynthesis via salvage pathway in Pseudoxanthomonas spadix BD-a59

Class: Amino-acid biosynthesis. Proteins placed by automatic annotation (unreviewed entries).

Sub-pathway: L-methionine from S-methyl-5-thio-alpha-D-ribose 1-phosphate
Step 1 of 6: S-methyl-5-thioribose-1-phosphate isomerase (EC 5.3.1.23). Genes: mtnA (DSC_07895, G7UUD9)
  5-(methylsulfanyl)-alpha-D-ribose 1-phosphate = 5-(methylsulfanyl)-D-ribulose 1-phosphate [RHEA:19989]
  5-deoxy-alpha-D-ribose 1-phosphate = 5-deoxy-D-ribulose 1-phosphate [RHEA:61296]
Step 2 of 6: methylthioribulose 1-phosphate dehydratase (EC 4.2.1.109). Genes: mtnB (DSC_09795, G7UNA3)
  5-(methylsulfanyl)-D-ribulose 1-phosphate = 5-methylsulfanyl-2,3-dioxopentyl phosphate + H2O [RHEA:15549]
Step 3 of 6: acireductone synthase (EC 3.1.3.77). Genes: mtnC (DSC_09805, G7UNA5)
  5-methylsulfanyl-2,3-dioxopentyl phosphate + H2O = 1,2-dihydroxy-5-(methylsulfanyl)pent-1-en-3-one + phosphate [RHEA:21700]
Step 5 of 6: acireductone dioxygenase (Fe(2+)-requiring) (EC 1.13.11.54); acireductone dioxygenase (Ni(2+)-requiring) (EC 1.13.11.53). Genes: mtnD (DSC_09800, G7UNA4)
  1,2-dihydroxy-5-(methylsulfanyl)pent-1-en-3-one + O2 = 4-methylsulfanyl-2-oxobutanoate + formate + 2 H(+) [RHEA:24504]
  1,2-dihydroxy-5-(methylsulfanyl)pent-1-en-3-one + O2 = 3-(methylsulfanyl)propanoate + CO + formate + 2 H(+) [RHEA:14161]
